Peptidoglycan biosynthesis - Synechococcus elongatus PCC 7942 = FACHB-805
KEGG pathway syf00550
Organism: Synechococcus elongatus PCC 7942 = FACHB-805 (Prokaryotes > Bacteria > Cyanobacteriota > Synechococcus)
Projected from a reference pathway through KEGG orthologs, so not all of it need apply to this organism.
Class: Metabolism > Glycan biosynthesis and metabolism

## Reactions
* UDP-N-acetyl-alpha-D-glucosamine => UDP-N-acetyl-3-(1-carboxyvinyl)-D-glucosamine. Phosphoenolpyruvate + UDP-N-acetyl-alpha-D-glucosamine <=> UDP-N-acetyl-3-(1-carboxyvinyl)-D-glucosamine + Orthophosphate (R00660, EC 2.5.1.7). Catalysed by UDP-N-acetylglucosamine 1-carboxyvinyltransferase: Synpcc7942_0715.
* UDP-N-acetyl-3-(1-carboxyvinyl)-D-glucosamine => UDP-N-acetylmuramate. UDP-N-acetylmuramate + NAD+ <=> UDP-N-acetyl-3-(1-carboxyvinyl)-D-glucosamine + NADH + H+ (R03191, EC 1.3.1.98). Catalysed by UDP-N-acetylmuramate dehydrogenase: Synpcc7942_1740.
* UDP-N-acetylmuramate => UDP-N-acetylmuramoyl-L-alanine. ATP + UDP-N-acetylmuramate + L-Alanine <=> ADP + Orthophosphate + UDP-N-acetylmuramoyl-L-alanine (R03193, EC 6.3.2.8). Catalysed by UDP-N-acetylmuramate--alanine ligase: Synpcc7942_1741.
* UDP-N-acetylmuramoyl-L-alanine => UDP-N-acetylmuramoyl-L-alanyl-D-glutamate. ATP + UDP-N-acetylmuramoyl-L-alanine + D-Glutamate <=> ADP + Orthophosphate + UDP-N-acetylmuramoyl-L-alanyl-D-glutamate (R02783, EC 6.3.2.9). Catalysed by UDP-N-acetylmuramoylalanine--D-glutamate ligase: Synpcc7942_1667.
* UDP-N-acetylmuramoyl-L-alanyl-gamma-D-glutamyl-L-lysine + D-Alanyl-D-alanine => UDPMurNAc(oyl-L-Ala-D-gamma-Glu-L-Lys-D-Ala-D-Ala). ATP + UDP-N-acetylmuramoyl-L-alanyl-gamma-D-glutamyl-L-lysine + D-Alanyl-D-alanine <=> ADP + Orthophosphate + UDPMurNAc(oyl-L-Ala-D-gamma-Glu-L-Lys-D-Ala-D-Ala) (R04573, EC 6.3.2.10). Catalysed by UDP-N-acetylmuramoyl-tripeptide--D-alanyl-D-alanine ligase: Synpcc7942_1841.
* UDPMurNAc(oyl-L-Ala-D-gamma-Glu-L-Lys-D-Ala-D-Ala) + di-trans,poly-cis-Undecaprenyl phosphate => MurAc(oyl-L-Ala-D-gamma-Glu-L-Lys-D-Ala-D-Ala)-diphospho-undecaprenol. UDPMurNAc(oyl-L-Ala-D-gamma-Glu-L-Lys-D-Ala-D-Ala) + di-trans,poly-cis-Undecaprenyl phosphate <=> UMP + MurAc(oyl-L-Ala-D-gamma-Glu-L-Lys-D-Ala-D-Ala)-diphospho-undecaprenol (R05629, EC 2.7.8.13). Catalysed by phospho-N-acetylmuramoyl-pentapeptide-transferase: Synpcc7942_0152.
* MurAc(oyl-L-Ala-D-gamma-Glu-L-Lys-D-Ala-D-Ala)-diphospho-undecaprenol => Undecaprenyl-diphospho-N-acetylmuramoyl-(N-acetylglucosamine)-L-alanyl-gamma-D-glutamyl-L-lysyl-D-alanyl-D-alanine. MurAc(oyl-L-Ala-D-gamma-Glu-L-Lys-D-Ala-D-Ala)-diphospho-undecaprenol + UDP-N-acetyl-alpha-D-glucosamine <=> Undecaprenyl-diphospho-N-acetylmuramoyl-(N-acetylglucosamine)-L-alanyl-gamma-D-glutamyl-L-lysyl-D-alanyl-D-alanine + UDP (R05662, EC 2.4.1.227). Catalysed by UDP-N-acetylglucosamine--N-acetylmuramyl-(pentapeptide) pyrophosphoryl-undecaprenol N-acetylglucosamine transferase: Synpcc7942_2312.
* UDP-N-acetylmuramoyl-L-alanyl-D-glutamate => UDP-N-acetylmuramoyl-L-alanyl-gamma-D-glutamyl-meso-2,6-diaminopimelate. ATP + UDP-N-acetylmuramoyl-L-alanyl-D-glutamate + meso-2,6-Diaminoheptanedioate <=> ADP + Orthophosphate + UDP-N-acetylmuramoyl-L-alanyl-gamma-D-glutamyl-meso-2,6-diaminopimelate (R02788, EC 6.3.2.13). Catalysed by UDP-N-acetylmuramoyl-L-alanyl-D-glutamate--2,6-diaminopimelate ligase: Synpcc7942_1484.
* UDP-N-acetylmuramoyl-L-alanyl-gamma-D-glutamyl-meso-2,6-diaminopimelate + D-Alanyl-D-alanine => UDP-N-acetylmuramoyl-L-alanyl-D-glutamyl-6-carboxy-L-lysyl-D-alanyl-D-alanine. ATP + UDP-N-acetylmuramoyl-L-alanyl-gamma-D-glutamyl-meso-2,6-diaminopimelate + D-Alanyl-D-alanine <=> ADP + Orthophosphate + UDP-N-acetylmuramoyl-L-alanyl-D-glutamyl-6-carboxy-L-lysyl-D-alanyl-D-alanine (R04617, EC 6.3.2.10). Catalysed by UDP-N-acetylmuramoyl-tripeptide--D-alanyl-D-alanine ligase: Synpcc7942_1841.
* UDP-N-acetylmuramoyl-L-alanyl-D-glutamyl-6-carboxy-L-lysyl-D-alanyl-D-alanine + di-trans,poly-cis-Undecaprenyl phosphate => Undecaprenyl-diphospho-N-acetylmuramoyl-L-alanyl-D-glutamyl-meso-2,6-diaminopimeloyl-D-alanyl-D-alanine. UDP-N-acetylmuramoyl-L-alanyl-D-glutamyl-6-carboxy-L-lysyl-D-alanyl-D-alanine + di-trans,poly-cis-Undecaprenyl phosphate <=> UMP + Undecaprenyl-diphospho-N-acetylmuramoyl-L-alanyl-D-glutamyl-meso-2,6-diaminopimeloyl-D-alanyl-D-alanine (R05630, EC 2.7.8.13). Catalysed by phospho-N-acetylmuramoyl-pentapeptide-transferase: Synpcc7942_0152.
* Undecaprenyl-diphospho-N-acetylmuramoyl-L-alanyl-D-glutamyl-meso-2,6-diaminopimeloyl-D-alanyl-D-alanine => Undecaprenyl-diphospho-N-acetylmuramoyl-(N-acetylglucosamine)-L-alanyl-D-glutamyl-meso-2,6-diaminopimeloyl-D-alanyl-D-alanine. Undecaprenyl-diphospho-N-acetylmuramoyl-L-alanyl-D-glutamyl-meso-2,6-diaminopimeloyl-D-alanyl-D-alanine + UDP-N-acetyl-alpha-D-glucosamine <=> Undecaprenyl-diphospho-N-acetylmuramoyl-(N-acetylglucosamine)-L-alanyl-D-glutamyl-meso-2,6-diaminopimeloyl-D-alanyl-D-alanine + UDP (R05032, EC 2.4.1.227). Catalysed by UDP-N-acetylglucosamine--N-acetylmuramyl-(pentapeptide) pyrophosphoryl-undecaprenol N-acetylglucosamine transferase: Synpcc7942_2312.
* UDP-N-acetyl-3-(1-carboxyvinyl)-D-glucosamine => UDP-N-acetylmuramate. UDP-N-acetylmuramate + NADP+ <=> UDP-N-acetyl-3-(1-carboxyvinyl)-D-glucosamine + NADPH + H+ (R03192, EC 1.3.1.98). Catalysed by UDP-N-acetylmuramate dehydrogenase: Synpcc7942_1740.
* D-Alanine <=> D-Alanyl-D-alanine. ATP + 2 D-Alanine <=> ADP + Orthophosphate + D-Alanyl-D-alanine (R01150, EC 6.3.2.4). Catalysed by D-alanine-D-alanine ligase: Synpcc7942_2375.
* trans,trans-Farnesyl diphosphate => di-trans,poly-cis-Undecaprenyl diphosphate. trans,trans-Farnesyl diphosphate + 8 Isopentenyl diphosphate <=> di-trans,poly-cis-Undecaprenyl diphosphate + 8 Diphosphate (R06447, EC 2.5.1.31). Catalysed by undecaprenyl diphosphate synthase: Synpcc7942_0264.
* di-trans,poly-cis-Undecaprenyl diphosphate => di-trans,poly-cis-Undecaprenyl phosphate. di-trans,poly-cis-Undecaprenyl diphosphate + H2O <=> di-trans,poly-cis-Undecaprenyl phosphate + Orthophosphate (R05627, EC 3.6.1.27). Catalysed by undecaprenyl-diphosphatase: Synpcc7942_1967.

## Other genes on the map
* Synpcc7942_0785: Penicillin-binding protein 1A [K05366; EC 2.4.99.28, 3.4.16.4]
* Synpcc7942_0580: peptidoglycan glycosyltransferase [K05515; EC 3.4.16.4]
* Synpcc7942_0482: Peptidoglycan glycosyltransferase [K03587; EC 3.4.16.4]
* Synpcc7942_1934: D-alanyl-D-alanine carboxypeptidase/D-alanyl-D-alanine-endopeptidase [K07259; EC 3.4.16.4, 3.4.21.-]
* Synpcc7942_1672: vanY D-Ala-D-Ala carboxypeptidase. Metallo peptidase. MEROPS family M15B [K07260; EC 3.4.17.14]
